MapMan bin: Protein homeostasis > proteolysis > serine-type peptidase activities > S8-class protease (subtilisin) families > protease (SBT1)
Species: Triticum aestivum
Database: MapMan bin assignment (PLAZA 5.0)
Identifier: 19.4.2.1.1
Parent bin: Protein homeostasis > proteolysis > serine-type peptidase activities > S8-class protease (subtilisin) families

Genes assigned to this bin (38):
LOC123093231, LOC123121532, LOC123096124, TraesCS3A03G0899300, LOC123057048, LOC123080252, TraesCS3B03G1023500, LOC123098746, LOC123157019, LOC123190019, LOC123089327, LOC123133932, TraesCS6A03G0871500, LOC123149298, TraesCS6A03G0341700, LOC123105112, LOC123128628, TraesCS3D03G0825700, LOC100192160, LOC123085194, LOC123083106, LOC123111964, LOC123113405, LOC123063046, LOC123122923,
LOC123054124, LOC123092800, LOC123086852, LOC123150099, LOC123046254, LOC123168342, LOC123091124, LOC123182150, LOC123165025, LOC123103748, LOC123098093, LOC123138516, LOC123057229
